Organism: Hylemonella gracilis ATCC 19624. Proteins placed by automatic annotation (unreviewed entries).

Sub-pathway: cob(II)yrinate a,c-diamide from precorrin-2 (aerobic route)
Step 1 of 10: precorrin-2 C(20)-methyltransferase (EC 2.1.1.130). Genes: HGR_12974 (F3KVV7)
  precorrin-2 + S-adenosyl-L-methionine = precorrin-3A + S-adenosyl-L-homocysteine + H(+) [RHEA:16841]

Sub-pathway: adenosylcobalamin from cob(II)yrinate a,c-diamide
Step 2 of 7: corrinoid adenosyltransferase (EC 2.5.1.17). Genes: HGR_12939 (F3KVV0)
  2 cob(II)yrinate a,c diamide + reduced [electron-transfer flavoprotein] + 2 ATP = 2 adenosylcob(III)yrinate a,c-diamide + 2 triphosphate + oxidized [electron-transfer flavoprotein] + 3 H(+) [RHEA:11528]
  2 cob(II)alamin + reduced [electron-transfer flavoprotein] + 2 ATP = 2 adenosylcob(III)alamin + 2 triphosphate + oxidized [electron-transfer flavoprotein] + 3 H(+) [RHEA:28671]
Step 5 of 7: adenosylcobinamide-phosphate guanylyltransferase (EC 2.7.7.62); adenosylcobinamide kinase (EC 2.7.1.156). Genes: HGR_13009 (F3KVW4)
  adenosylcob(III)inamide phosphate + GTP + H(+) = adenosylcob(III)inamide-GDP + diphosphate [RHEA:22712]
  adenosylcob(III)inamide + GTP = adenosylcob(III)inamide phosphate + GDP + H(+) [RHEA:15765]
  adenosylcob(III)inamide + ATP = adenosylcob(III)inamide phosphate + ADP + H(+) [RHEA:15769]
Step 7 of 7: adenosylcobinamide-GDP ribazoletransferase (EC 2.7.8.26). Genes: cobS (HGR_11660, F3KV45)
  alpha-ribazole 5'-phosphate + adenosylcob(III)inamide-GDP = adenosylcob(III)alamin 5'-phosphate + GMP + H(+) [RHEA:23560]
  alpha-ribazole + adenosylcob(III)inamide-GDP = adenosylcob(III)alamin + GMP + H(+) [RHEA:16049]

Not placed at a step:
Other members. Genes: HGR_00190 (F3KNP6), cobD (HGR_11640, F3KV41), cobQ (HGR_11650, F3KV43), HGR_12949 (F3KVV2), HGR_12959 (F3KVV4), HGR_12964 (F3KVV5), HGR_12969 (F3KVV6), cobH (HGR_12979, F3KVV8)

Pathway: adenosylcobalamin biosynthesis (cofactor biosynthesis) in Hylemonella gracilis ATCC 19624.
